Target: GRID1
Organism: Homo sapiens
Evidence: text mining, prediction, high-throughput screens or automatic expansion of pathway diagrams; not curated as such by hand
Identifier: Q9ULK0
Protein name: Glutamate receptor ionotropic, delta-1

Text-mined or predicted regulation:
Transcription factors without a cited paper, each regulates transcription of GRID1: CEBPA, E2F1, E2F4, EGR1, ESR1, ETS1, FOS, FOXA1, FOXP1, GATA2, GATA3, HNF4A, PRDM14, SOX2, STAT1, TFAP2C [PAZAR, DoRothEA confidence D]; CTCF [PAZAR, ReMap, DoRothEA confidence B]; E2F6, MBD2 [ReMap, DoRothEA confidence D]